XMP biosynthesis via de novo pathway in [Anoxybacillus] calidus

Class: Purine metabolism. Proteins placed by automatic annotation (unreviewed entries).

Sub-pathway: XMP from IMP
Step 1 of 1: IMP dehydrogenase (EC 1.1.1.205). Genes: guaB (HNQ85_003538, A0A7V9Z346)
  IMP + NAD(+) + H2O = XMP + NADH + H(+) [RHEA:11708]
